ADP-L-glycero-beta-D-manno-heptose biosynthesis in Achromobacter insuavis

Class: Nucleotide-sugar biosynthesis. Proteins placed by automatic annotation (unreviewed entries).

Sub-pathway: ADP-L-glycero-beta-D-manno-heptose from D-glycero-beta-D-manno-heptose 7-phosphate
Step 4 of 4: ADP-glyceromanno-heptose 6-epimerase (EC 5.1.3.20). Genes: hldD (LMG26845_03303, A0A6J5ASA1)
  ADP-D-glycero-beta-D-manno-heptose = ADP-L-glycero-beta-D-manno-heptose [RHEA:17577]
